Organism: Raphanus sativus. Proteins placed by automatic annotation (unreviewed entries).

Sub-pathway: N-acetyl-alpha-D-glucosamine 1-phosphate from alpha-D-glucosamine 6-phosphate (route I)
Step 1 of 2: glucosamine-phosphate N-acetyltransferase (EC 2.3.1.4). Genes: LOC108814555 (A0A6J0K3Z4), LOC108817921 (A0A6J0KEB9), LOC108821416 (A0A6J0KPS7)
  D-glucosamine 6-phosphate + acetyl-CoA = N-acetyl-D-glucosamine 6-phosphate + CoA + H(+) [RHEA:10292]
Step 2 of 2: phosphoacetylglucosamine mutase (EC 5.4.2.3). Genes: LOC108814236 (A0A6J0K2U2), LOC108844015 (A0A6J0MKN9)
  N-acetyl-alpha-D-glucosamine 1-phosphate = N-acetyl-D-glucosamine 6-phosphate [RHEA:23804]

Not placed at a step:
Other members. Genes: LOC108835611 (A0A6J0LVY7)

Pathway: UDP-N-acetyl-alpha-D-glucosamine biosynthesis (nucleotide-sugar biosynthesis) in Raphanus sativus.
